Acarbose and validamycin biosynthesis - Gemmatirosa kalamazoonensis
KEGG pathway gba00525
Organism: Gemmatirosa kalamazoonensis (Prokaryotes > Bacteria > Gemmatimonadota > Gemmatirosa)
Genes are placed on KEGG's reference pathway by orthology. The organism may not use every step.
Class: Metabolism > Biosynthesis of other secondary metabolites

Reactions:
D-Glucose 1-phosphate => dTDP-glucose. dTTP + D-Glucose 1-phosphate <=> Diphosphate + dTDP-glucose (R02328, EC 2.7.7.24). Catalysed by glucose-1-phosphate thymidylyltransferase: J421_2465, J421_3942.
dTDP-glucose => dTDP-4-oxo-6-deoxy-D-glucose. dTDP-glucose <=> dTDP-4-oxo-6-deoxy-D-glucose + H2O (R06513, EC 4.2.1.46). Catalysed by dTDP-glucose 4,6-dehydratase: J421_0145, J421_2466.

Compounds on the reference map, across all species:
D-Glucose 1-phosphate; dTDP-glucose; dTDP-4-amino-4,6-dideoxy-D-glucose; Acarbose; dTDP-4-oxo-6-deoxy-D-glucose; Validamycin A; 2-epi-5-epi-Valiolone; 2-epi-5-epi-Valiolone 7-phosphate; 5-epi-Valiolone 7-phosphate; 5-epi-Valiolone; 2-Keto-5-epi-valiolone; Valienone; Valienone 7-phosphate; Salbostatin; Cetoniacytone A; Validoxylamine A; alpha-D-Sedoheptulopyranose 7-phosphate; Acarbose 7IV-phosphate; 5-epi-Valiolol 7-phosphate; 1-epi-Valienol 7-phosphate; 1,7-Diphospho-1-epi-valienol; NDP-1-epi-valienol 7-phosphate; dTDP-acarviose-7-phosphate; 1-epi-Valienol 1-phosphate; NDP-1-epi-valienol; Salbostatin 6'-phosphate; Validamine 7-phosphate; Validone 7-phosphate; Validoxylamine A 7'-phosphate; 2-Amino-5-epi-valiolone; 2-Aminovalienone; Cetoniacytone B; Validamycin B; Valienol 1-phosphate; GDP-valienol; Valienol 7-phosphate

Related pathways:
Pentose phosphate pathway; Amino sugar and nucleotide sugar metabolism
